# RNA processing > pre-mRNA splicing > spliceosome-associated non-snRNP factor activities > splicing factor (NSR)

Organism: Tripterygium wilfordii
Source: MapMan bin assignment (PLAZA 5.0)

Genes assigned to this bin (3):
- TWI32G0892
- TWI14G1237
- TWI39G1030

Identifier: 16.2.6.6
Parent bin: RNA processing > pre-mRNA splicing > spliceosome-associated non-snRNP factor activities
